A KEGG organism pathway
Organism: Paraburkholderia caribensis (Prokaryotes > Bacteria > Betaproteobacteria > Paraburkholderia)
The steps and any description are KEGG's general ones. This genome's genes are matched to them by orthology.

Reaction sequence 1:
1) L-Glutamate => N-Acetyl-L-glutamate. Acetyl-CoA + L-Glutamate <=> CoA + N-Acetyl-L-glutamate (R00259, EC 2.3.1.1). Catalysed by glutamate N-acetyltransferase / amino-acid N-acetyltransferase: K788_0006825; amino-acid N-acetyltransferase: K788_0006521.
2) N-Acetyl-L-glutamate => N-Acetyl-L-glutamate 5-phosphate. ATP + N-Acetyl-L-glutamate <=> ADP + N-Acetyl-L-glutamate 5-phosphate (R02649, EC 2.7.2.8). Catalysed by acetylglutamate kinase: K788_0003478.
3) N-Acetyl-L-glutamate 5-phosphate => N-Acetyl-L-glutamate 5-semialdehyde. N-Acetyl-L-glutamate 5-semialdehyde + Orthophosphate + NADP+ <=> N-Acetyl-L-glutamate 5-phosphate + NADPH + H+ (R03443, EC 1.2.1.38). Catalysed by N-acetyl-gamma-glutamyl-phosphate reductase: K788_0007213.
4) N-Acetyl-L-glutamate 5-semialdehyde => N-Acetylornithine. N-Acetylornithine + 2-Oxoglutarate <=> N-Acetyl-L-glutamate 5-semialdehyde + L-Glutamate (R02283, EC 2.6.1.11). Catalysed by acetylornithine/N-succinyldiaminopimelate aminotransferase: K788_0005864.
5) N-Acetylornithine => L-Ornithine. N-Acetylornithine + H2O <=> Acetate + L-Ornithine (R00669, EC 3.5.1.16). Catalysed by acetylornithine deacetylase: K788_0004408, K788_0007006. Alternatively: N-Acetylornithine + L-Glutamate <=> L-Ornithine + N-Acetyl-L-glutamate (R02282, EC 2.3.1.35). Catalysed by glutamate N-acetyltransferase / amino-acid N-acetyltransferase: K788_0006825.

Reaction sequence 2:
1) Carbamoyl phosphate + L-Ornithine => L-Citrulline. Carbamoyl phosphate + L-Ornithine <=> Orthophosphate + L-Citrulline (R01398, EC 2.1.3.3). Catalysed by ornithine carbamoyltransferase: K788_0005958.
2) L-Citrulline + L-Aspartate => N-(L-Arginino)succinate. ATP + L-Citrulline + L-Aspartate <=> AMP + Diphosphate + N-(L-Arginino)succinate (R01954, EC 6.3.4.5). Catalysed by argininosuccinate synthase: K788_0003245.
3) N-(L-Arginino)succinate => L-Arginine + Fumarate. N-(L-Arginino)succinate <=> Fumarate + L-Arginine (R01086, EC 4.3.2.1). Catalysed by argininosuccinate lyase: K788_0008094.

Reaction sequence 3 (genes listed for only part of it):
1) Ammonia => L-Glutamine. ATP + L-Glutamate + Ammonia <=> ADP + Orthophosphate + L-Glutamine (R00253, EC 6.3.1.2). Catalysed by glutamine synthetase: K788_0006530, K788_0005440, K788_0004615, K788_0001585.
2) L-Glutamine => Carbamoyl phosphate. 2 ATP + L-Glutamine + HCO3- + H2O <=> 2 ADP + Orthophosphate + L-Glutamate + Carbamoyl phosphate (R00575, EC 6.3.5.5). Catalysed by carbamoyl-phosphate synthase large subunit: K788_0005590; carbamoyl-phosphate synthase small subunit: K788_0005589.
3) Carbamoyl phosphate => L-Citrulline. Reaction R01398 (K788_0005958), as in step 1 of reaction sequence 2.
4) L-Citrulline => N-(L-Arginino)succinate. Reaction R01954 (K788_0003245), as in step 2 of reaction sequence 2.
5) N-(L-Arginino)succinate => L-Arginine. Reaction R01086 (K788_0008094), as in step 3 of reaction sequence 2.
6) L-Arginine => CO2 + Ammonia. Reaction R13308. No gene is listed for this step.

Further reactions:
* N-Acetyl-L-citrulline => L-Citrulline. N-Acetyl-L-citrulline + H2O <=> Acetate + L-Citrulline (R09107, EC 3.5.1.16). Catalysed by acetylornithine deacetylase: K788_0004408, K788_0007006.
* L-Glutamate <=> Ammonia. L-Glutamate + NAD+ + H2O <=> 2-Oxoglutarate + Ammonia + NADH + H+ (R00243, EC 1.4.1.2, 1.4.1.3). Catalysed by glutamate dehydrogenase (NAD(P)+): K788_0004780; glutamate dehydrogenase: K788_0004763.
* L-Glutamate <=> Ammonia. L-Glutamate + NADP+ + H2O <=> 2-Oxoglutarate + Ammonia + NADPH + H+ (R00248, EC 1.4.1.3). Catalysed by glutamate dehydrogenase (NAD(P)+): K788_0004780.
* L-Glutamine => Ammonia. L-Glutamine + H2O <=> L-Glutamate + Ammonia (R00256, EC 6.3.5.5). Catalysed by carbamoyl-phosphate synthase large subunit: K788_0005590; carbamoyl-phosphate synthase small subunit: K788_0005589.
* Urea <=> Urea-1-carboxylate. ATP + Urea + HCO3- <=> ADP + Orthophosphate + Urea-1-carboxylate (R00774, EC 6.3.4.6). Catalysed by urea/guanidine carboxylase: K788_0006386.
* Urea-1-carboxylate => CO2. Urea-1-carboxylate + H2O <=> 2 CO2 + 2 Ammonia (R00005, EC 3.5.1.54). Catalysed by allophanate hydrolase: K788_0006385.
* Urea => Ammonia + HCO3-. Urea + 2 H2O <=> HCO3- + 2 Ammonia (R13420, EC 3.5.1.5). Catalysed by urease subunit alpha: K788_0008342; urease subunit beta: K788_0008343; urease subunit gamma: K788_0008344.
* 2-Oxoglutarate => L-Glutamate. L-Alanine + 2-Oxoglutarate <=> Pyruvate + L-Glutamate (R00258, EC 2.6.1.2). Catalysed by alanine-synthesizing transaminase: K788_0002580.
* 2-Oxoglutarate => L-Glutamate. L-Aspartate + 2-Oxoglutarate <=> Oxaloacetate + L-Glutamate (R00355, EC 2.6.1.1). Catalysed by aspartate aminotransferase: K788_0000524.

Name of this pathway: Arginine biosynthesis - Paraburkholderia caribensis
KEGG pathway bcai00220
Class: Metabolism > Amino acid metabolism

Modules complete in this genome:
* Ornithine biosynthesis, glutamate => ornithine (M00028)
* Arginine biosynthesis, ornithine => arginine (M00844)
